Organism: Coffea canephora
Source: MapMan bin assignment (PLAZA 5.0)

Genes assigned to this bin (1):
- Cc06_g00810

MapMan bin: Cell cycle organisation > mitosis and meiosis > meiotic recombination > DNA strand exchange > DMC1-recruitment protein (BRCA2)
Identifier: 13.3.5.4.2
Parent bin: Cell cycle organisation > mitosis and meiosis > meiotic recombination > DNA strand exchange
